Pathway: alpha-Linolenic acid metabolism - Engelhardtia mirabilis
KEGG pathway pbap00592
Organism: Engelhardtia mirabilis (Prokaryotes > Bacteria > Planctomycetota > Engelhardtia)
The steps and any description are KEGG's general ones. This genome's genes are matched to them by orthology.
Only part of this genome's gene assignments is listed here.
Class: Metabolism > Lipid metabolism

[Reactions]
* 3-Oxo-OPC8-CoA => OPC6-CoA. OPC6-CoA + Acetyl-CoA <=> CoA + 3-Oxo-OPC8-CoA (R07891, EC 2.3.1.16). Catalysed by acetyl-CoA acyltransferase: Pla133_40790.
* 3-Oxo-OPC6-CoA => OPC4-CoA. OPC4-CoA + Acetyl-CoA <=> CoA + 3-Oxo-OPC6-CoA (R07895, EC 2.3.1.16). Catalysed by acetyl-CoA acyltransferase: Pla133_40790.
* 3-Oxo-OPC4-CoA => (+)-7-Isojasmonic acid CoA. (+)-7-Isojasmonic acid CoA + Acetyl-CoA <=> CoA + 3-Oxo-OPC4-CoA (R07899, EC 2.3.1.16). Catalysed by acetyl-CoA acyltransferase: Pla133_40790.
